Siroheme biosynthesis in Aspergillus glaucus CBS 516.65

Class: Porphyrin-containing compound metabolism. Proteins placed by automatic annotation (unreviewed entries).

Sub-pathway: sirohydrochlorin from precorrin-2
Step 1 of 1: precorrin-2 dehydrogenase (EC 1.3.1.76). Genes: ASPGLDRAFT_51202 (A0A1L9VA18)
  precorrin-2 + NAD(+) = sirohydrochlorin + NADH + 2 H(+) [RHEA:15613]
